Clusters of the STRING functional association network
Organism: Oryzias latipes
Each line gives the genes, then the name.

Kbtbd13, KLHL11, LOC101173184, kctd6, kctd7 -> Mixed, incl. Iodide peroxidase activity, and Regulation of skeletal muscle contraction
WDR37, LOC101168585, LOC101164263, PACS1, LOC101172103 -> PACS-1 cytosolic sorting protein, and Guanidinoacetate N-methyltransferase activity
BTBD1, LOC101168447, GAN, LOC101168599, fbxl4 -> PHR domain , and Leucine-rich repeat - CC (cysteine-containing) subfamily
LOC101171022, mafk, LOC101172343, LOC101162290, MAFG, foxc1, mafa, LOC101164798, LOC101160653, bach2, LOC101173788, LOC101172454, LOC101171008, MAFB, LOC105354240, nfe2, LOC100533512, LOC105356510, NFE2L1 -> Basic leucine zipper domain, Maf-type, and BTB/POZ domain
mafk, LOC101172343, MAFG, LOC101164798, bach2, LOC101173788, LOC101172454, LOC101171008, LOC105354240, nfe2, LOC105356510, NFE2L1 -> Basic leucine zipper domain, Maf-type
mafk, MAFG, LOC101173788, LOC101171008, nfe2, NFE2L1 -> Nuclear Factor Erythroid-derived 2-like, and Transcription factor Maf family
LOC101168357, LOC101172064, zar1l, LOC101156973, FOXJ3 -> Forkhead box protein J2/3-like, and Genitalia morphogenesis
rprd1b, gpn2, rpap2, polr2m, DXO, LOC101157805, gpn3, rprd1a, c23h12orf45, fbf1, tango6, slc7a6os, rpap1, xrn2, rprd2, kiaa1328, Gpn1 -> Mixed, incl. GPN-loop GTPase, and Regulation of nuclear pre-mRNA domain-containing protein 1A/B
H2LZX2_ORYLA, POU3F4, H2MCB5_ORYLA, smpx, LOC101161734 -> Mixed, incl. Collagen IV, non-collagenous, and SH3-binding, glutamic acid-rich protein
rprd1b, rpap2, DXO, LOC101157805, rprd1a, c23h12orf45, fbf1, xrn2, rprd2, kiaa1328 -> Mixed, incl. Regulation of nuclear pre-mRNA domain-containing protein 1A/B, and snoRNP binding
LOC105354674, klhl26, LOC101159872, LOC101156004, erich3, ENSORLP00000042037 -> Glutamate-rich protein 3, and Sperm-tail PG-rich repeat
tmem35a, angptl4, H2M532_ORYLA, PTPN14, klhl24, LOC101166215, LOC101161039, fbxo31, zfr, ptpn21, klhl6, fbxo42 -> Mixed, incl. PTPN14/21, FERM domain C-lobe, and DZF domain
angptl4, PTPN14, LOC101166215, LOC101161039, zfr, klhl6 -> Mixed, incl. DZF domain, and PTPN14/21, FERM domain C-lobe
DXO, rprd1a, fbf1, xrn2, rprd2 -> Regulation of nuclear pre-mRNA domain-containing protein 1A/B, and Xrn1, N-terminal
LOC105353984, fmnl1, fbxw5, klhl38, triobp, osr2, tfec, dusp27 -> Mixed, incl. Myosin phosphatase-RhoA interacting protein, PH domain, and Formin-like protein, animal
cdkn2aipnl, c13h19orf47, fbxl6, fbxl18, H2M3S1_ORYLA, LOC101155482, ncbp3, traip, usp37, dpt, sema4c -> Mostly uncharacterized, incl. XRN2-binding (XTBD) domain, and Ferlin, first C2 domain
fbxl6, LOC101155482, ncbp3, traip, usp37, sema4c -> Mixed, incl. Ferlin, first C2 domain, and Central nervous system morphogenesis
LOC101170690, H2LXA8_ORYLA, H2M261_ORYLA, LOC101170795, zzef1, LOC101173825, PM20D2, katnbl1, ENSORLP00000026685, ano5, ccdc58, ano11, tmem44, LOC101167353, ano7 -> Mixed, incl. Anoctamin, and Amidohydrolase
H2LXA8_ORYLA, zzef1, katnbl1, ENSORLP00000026685, ano5, ccdc58, ano11, tmem44, LOC101167353, ano7 -> Anoctamin, and KATNB1-like protein 1
zzef1, katnbl1, ano5, ccdc58, LOC101167353 -> Mixed, incl. KATNB1-like protein 1, and Histone reader activity
LOC101170690, H2M261_ORYLA, LOC101170795, LOC101173825, PM20D2 -> Amidohydrolase, and Kelch repeat
ofcc1, LOC101167930, LOC101169632, ENSORLP00000034410, LOC101165062 -> Domain of unknown function (DUF4588), and aminoacyl-tRNA editing activity
LOC101173393, LOC101173634, PTGIS, LHFPL6, LOC101175097, ttll11, ptger4, LOC101174008, ptges, trpc4, prxl2b, LOC101161174, LOC101165663, LOC105354602, LOC101155857, LOC101166755, LOC101162540, LOC101159630, ptgs2, LOC101164605, LOC101167158, LOC101172795, LOC101160730, tbxas1, LOC101160911, H2MS57_ORYLA, dennd6a, LOC101175325, c6h12orf29, ptges2, ptges3, fkbpl, ptgfr, avl9, slc27a6, LOC101162133, adamts1, LOC101169131, tbt-bp1, LOC101169381, LOC101167092, fbxw2, ankrd49, dab2ip, rab4a, LOC101175583 -> Mixed, incl. Synthesis of Prostaglandins (PG) and Thromboxanes (TX), and Prostanoid receptor
LOC101173393, LHFPL6, LOC101175097, ttll11, trpc4, LOC101155857, LOC101162540, LOC101159630, LOC101160730, H2MS57_ORYLA, dennd6a, LOC101175325, c6h12orf29, fkbpl, avl9, LOC101169131, LOC101169381, LOC101167092, fbxw2, ankrd49, dab2ip, rab4a, LOC101175583 -> Mixed, incl. Tripartite DENN domain, and Ras-related protein Rab14
LOC101173393, LHFPL6, LOC101175097, ttll11, trpc4, H2MS57_ORYLA, LOC101175325, LOC101169131, LOC101169381, LOC101167092, fbxw2, dab2ip, LOC101175583 -> Mixed, incl. Disabled homolog 2-interacting protein, C-terminal domain, and NHL repeat
ttll11, LOC101175325, LOC101167092, fbxw2, dab2ip -> Disabled homolog 2-interacting protein, C-terminal domain, and Ras-related protein Rab14
LHFPL6, LOC101175097, trpc4, LOC101169381, LOC101175583 -> Mixed, incl. Arfaptin family, and Transient receptor ion channel II
LOC101155857, LOC101162540, LOC101160730, dennd6a, avl9, rab4a -> Mixed, incl. AVL9/DENND6 domain, and Rab4
LOC101173634, PTGIS, ptger4, LOC101174008, ptges, prxl2b, LOC101161174, LOC101165663, LOC105354602, LOC101166755, ptgs2, LOC101164605, LOC101167158, LOC101172795, tbxas1, LOC101160911, ptges2, ptges3, ptgfr, slc27a6, LOC101162133, adamts1, tbt-bp1 -> Synthesis of Prostaglandins (PG) and Thromboxanes (TX), and Prostanoid receptor
LOC101173634, PTGIS, LOC101174008, ptges, prxl2b, LOC101161174, LOC101165663, LOC105354602, LOC101166755, ptgs2, LOC101167158, LOC101172795, tbxas1, LOC101160911, ptges2, ptges3, LOC101162133, tbt-bp1 -> Synthesis of Prostaglandins (PG) and Thromboxanes (TX), and Prostanoid receptor
LOC101173634, PTGIS, ptges, prxl2b, LOC101161174, LOC101165663, LOC101166755, ptgs2, tbxas1, ptges2, ptges3 -> Synthesis of Prostaglandins (PG) and Thromboxanes (TX)
LOC101173634, ptges, ptgs2, ptges2, ptges3 -> prostaglandin-E synthase activity, and Biosynthesis of DPAn-3 SPMs
LOC101174008, LOC105354602, LOC101167158, LOC101172795, LOC101160911, LOC101162133 -> Prostanoid receptor
gpn2, polr2m, gpn3, rpap1, Gpn1 -> GPN-loop GTPase, and Endoplasmic reticulum localization
ptger4, LOC101164605, ptgfr, slc27a6, adamts1 -> Cellular response to prostaglandin stimulus, and Transport of fatty acids
kbtbd12, tmem117, LOC101175595, LOC101167569, prr35, cideb, tafa2, pcnx1, tmem161b, LOC101170850, wdr27, LOC101169555, lzts2, LOC101154818, klhdc8a, LOC101162607, prkd2, smoc2, gltpd2a, TOGARAM1, LOC101159172, NAALADL2, lzts1, LOC101159847, APCDD1, naaladl1, LOC101169900, SIPA1L1, sipa1l2, tmem71, bphl, pkdcc, LOC101156249, klhdc8b, ENSORLP00000041230, LOC101172122 -> Mostly uncharacterized, incl. Leucine zipper putative tumor suppressor, and C-terminal domain of SPAR protein
LOC101175595, prr35, pcnx1, wdr27, lzts2, klhdc8a, LOC101162607, prkd2, smoc2, TOGARAM1, lzts1, LOC101159847, LOC101169900, SIPA1L1, sipa1l2, tmem71, pkdcc, LOC101156249, klhdc8b, ENSORLP00000041230, LOC101172122 -> Mixed, incl. Leucine zipper putative tumor suppressor, and C-terminal domain of SPAR protein
pcnx1, wdr27, lzts2, LOC101162607, prkd2, smoc2, lzts1, LOC101159847, LOC101169900, SIPA1L1, sipa1l2, LOC101156249, LOC101172122 -> Mixed, incl. Leucine zipper putative tumor suppressor, and C-terminal domain of SPAR protein
wdr27, prkd2, smoc2, SIPA1L1, sipa1l2 -> C-terminal domain of SPAR protein, and Protein kinase D signaling
lzts2, LOC101162607, lzts1, LOC101159847, LOC101169900, LOC101156249 -> Leucine zipper putative tumor suppressor, and Transmembrane protein 51
